Organism: Ktedonosporobacter rubrisoli. Proteins placed by automatic annotation (unreviewed entries).

Member: purine-nucleoside phosphorylase (EC 2.4.2.1). Genes: EPA93_41170 (A0A4P6K606)
  a purine 2'-deoxy-D-ribonucleoside + phosphate = a purine nucleobase + 2-deoxy-alpha-D-ribose 1-phosphate [RHEA:36431]

Pathway: purine nucleoside salvage (purine metabolism) in Ktedonosporobacter rubrisoli.
